Organism: Rhynochetos jubatus. Proteins placed by automatic annotation (unreviewed entries).

Member: prostaglandin-E synthase (EC 5.3.99.3). Genes: Ptges2 (RHYJUB_R09281, A0A7K6S5S1)
  prostaglandin H2 = prostaglandin E2 [RHEA:12893]
  prostaglandin H2 = (12S)-hydroxy-(5Z,8E,10E)-heptadecatrienoate + malonaldehyde [RHEA:48644]
Member. Genes: Ptgs1 (RHYJUB_R01961, A0A7K6RHV6)
  (9Z,12Z)-octadecadienoate + AH2 + O2 = (9R)-hydroxy-(10E,12Z)-octadecadienoate + A + H2O [RHEA:75447]
  (9Z,12Z)-octadecadienoate + AH2 + O2 = (13S)-hydroxy-(9Z,11E)-octadecadienoate + A + H2O [RHEA:75451]
  (9Z,12Z)-octadecadienoate + AH2 + O2 = (13R)-hydroxy-(9Z,11E)-octadecadienoate + A + H2O [RHEA:75455]
  (9Z,12Z)-octadecadienoate + AH2 + O2 = (9S)-hydroxy-(10E,12Z)-octadecadienoate + A + H2O [RHEA:75459]

Pathway: prostaglandin biosynthesis (lipid metabolism) in Rhynochetos jubatus.
